Alpha-ribazole biosynthesis in Salinisphaera japonica YTM-1

Class: Nucleoside biosynthesis. Proteins placed by automatic annotation (unreviewed entries).

Sub-pathway: alpha-ribazole from 5,6-dimethylbenzimidazole
Step 1 of 2: nicotinate-nucleotide--dimethylbenzimidazole phosphoribosyltransferase (EC 2.4.2.21). Genes: cobT (SAJA_04480, A0A423PYS5)
  5,6-dimethylbenzimidazole + nicotinate beta-D-ribonucleotide = alpha-ribazole 5'-phosphate + nicotinate + H(+) [RHEA:11196]
